Protein export - Borrelia crocidurae
KEGG pathway bcw03060
Organism: Borrelia crocidurae (Prokaryotes > Bacteria > Spirochaetota > Borrelia)
Genes are placed on KEGG's reference pathway by orthology. The organism may not use every step.
Class: Genetic Information Processing > Folding, sorting and degradation

[Genes]
- Q7M_156: preprotein translocase subunit SecA [K03070; EC 7.4.2.8]
- Q7M_660: preprotein translocase subunit SecD [K03072]
- Q7M_402: preprotein translocase subunit SecE [K03073]
- Q7M_661: preprotein translocase subunit SecF [K03074]
- Q7M_57: preprotein translocase subunit SecG [K03075]
- Q7M_505: preprotein translocase subunit SecY [K03076]
- Q7M_477: signal peptidase II [K03101; EC 3.4.23.36]
- Q7M_702: signal recognition particle subunit SRP54 [K03106; EC 3.6.5.4]
- Q7M_80: fused signal recognition particle receptor [K03110]
- Q7M_659: preprotein translocase subunit YajC [K03210]
- Q7M_447: YidC/Oxa1 family membrane protein insertase [K03217]
